# Alloacidobacterium dinghuense 4Y35

Carbohydrate-active enzymes of this genome, by CAZy family (locus or protein name [GenBank protein]).
Taxonomy ID: 2763107
Lineage: cellular organisms; Bacteria; Pseudomonadati; Acidobacteriota; Terriglobia; Terriglobales; Acidobacteriaceae; Alloacidobacterium
Glycoside Hydrolases (GH) in 129 proteins; GlycosylTransferases (GT) in 65 proteins; Polysaccharide Lyases (PL) in 1 proteins; Carbohydrate Esterases (CE) in 7 proteins; Carbohydrate-Binding Modules (CBM) in 10 proteins

GH2 (4): H7849_25260 [QNI32254.1]; H7849_06455 [QNI33580.1]; H7849_09225 [QNI34061.1]; H7849_25270 [QNI32256.1]
GH3 (6): H7849_00650 [QNI34706.1]; H7849_08615 (NagZ) [QNI33953.1]; H7849_14205 [QNI30326.1]; H7849_17055 (fragment) [QNI35043.1]; H7849_10030 [QNI34197.1]; H7849_10835 [QNI34338.1]
GH5 (4): H7849_25495 [QNI32296.1]; H7849_19485 [QNI35076.1]; H7849_25750 [QNI32342.1]; H7849_13730 [QNI30248.1]
GH8 (1): H7849_03475 (BcsZ) [QNI33050.1]
GH9 (2): H7849_12835 [QNI34961.1]; H7849_20040 [QNI31351.1]
GH10 (1): H7849_12265 [QNI34596.1]
GH13 (9): H7849_22925 [QNI31852.1]; H7849_23640 [QNI31971.1]; H7849_10690 (TreS) [QNI34312.1]; H7849_04425 [QNI34791.1]; H7849_22155 [QNI31723.1]; H7849_10695 [QNI34313.1]; H7849_10480 [QNI34273.1]; H7849_16185 [QNI30667.1]; H7849_10815 (TreY) [QNI34334.1]
GH15 (3): H7849_01985 [QNI32793.1]; H7849_03150 [QNI34767.1]; H7849_10035 [QNI34198.1]
GH16 (1): H7849_25970 [QNI32382.1]
GH17 (1): H7849_04625 [QNI33254.1]
GH18 (4): H7849_18210 [QNI31025.1]; H7849_12830 [QNI34960.1]; H7849_17460 [QNI30891.1]; H7849_24010 [QNI32037.1]
GH18+CE4+GT2 (1): H7849_24805 [QNI32171.1]
GH20 (4): H7849_10905 [QNI34920.1]; H7849_03760 [QNI34778.1]; H7849_20045 [QNI31352.1]; H7849_11385 [QNI34932.1]
GH23 (3): H7849_05290 [QNI33373.1]; H7849_00425 [QNI32535.1]; H7849_13525 [QNI34977.1]
GH23+CBM50 (1): H7849_19855 [QNI31322.1]
GH24 (1): H7849_23345 [QNI31926.1]
GH27 (3): H7849_08025 [QNI33847.1]; H7849_26260 [QNI32430.1]; H7849_08770 [QNI33981.1]
GH27+CBM35+CBM35 (1): H7849_04370 [QNI33210.1]
GH28 (1): H7849_01410 [QNI32703.1]
GH29 (7): H7849_03960 [QNI33140.1]; H7849_23120 [QNI31888.1]; H7849_02825 [QNI32940.1]; H7849_08535 [QNI33937.1]; H7849_12225 [QNI34589.1]; H7849_17060 [QNI30816.1]; H7849_17005 [QNI35042.1]
GH30 (1): H7849_17655 [QNI30927.1]
GH31 (6): H7849_24400 [QNI32100.1]; H7849_03435 [QNI33042.1]; H7849_06375 [QNI33566.1]; H7849_25030 [QNI32212.1]; H7849_06225 [QNI33540.1]; H7849_12655 [QNI34665.1]
GH32 (1): H7849_18140 [QNI31014.1]
GH35 (3): H7849_21075 [QNI35103.1]; H7849_21070 (fragment) [QNI35102.1]; H7849_06275 (fragment) [QNI33550.1]
GH36 (3): H7849_08775 [QNI33982.1]; H7849_08750 [QNI33977.1]; H7849_25290 [QNI32260.1]
GH37 (1): H7849_22915 [QNI35139.1]
GH38 (2): H7849_09275 [QNI34885.1]; H7849_07805 [QNI34856.1]
GH39 (4): H7849_03550 [QNI33064.1]; H7849_03600 (fragment) [QNI33074.1]; H7849_00660 [QNI34708.1]; H7849_06230 [QNI33541.1]
GH42 (1): H7849_19235 [QNI35072.1]
GH43 (1): H7849_07275 [QNI33716.1]
GH47 (1): H7849_18270 [QNI31037.1]
GH51 (3): H7849_25960 [QNI32380.1]; H7849_15080 [QNI35007.1]; H7849_01420 [QNI32705.1]
GH55 (1): H7849_17680 [QNI30931.1]
GH57 (1): H7849_21065 [QNI31538.1]
GH67 (1): H7849_21010 [QNI35101.1]
GH73 (1): H7849_11830 [QNI34515.1]
GH77 (1): H7849_10820 (MalQ) [QNI34335.1]
GH78 (1): H7849_02765 [QNI34756.1]
GH79 (1): H7849_15965 [QNI30627.1]
GH92 (4): H7849_01480 [QNI34725.1]; H7849_16160 [QNI30662.1]; H7849_11090 [QNI34926.1]; H7849_17465 [QNI30892.1]
GH95 (1): H7849_04375 [QNI33211.1]
GH97 (1): H7849_04385 [QNI33213.1]
GH105 (2): H7849_02840 [QNI34758.1]; H7849_04885 [QNI33300.1]
GH109 (1): H7849_02740 [QNI32926.1]
GH116 (2): H7849_01435 [QNI32708.1]; H7849_04560 [QNI34795.1]
GH125 (1): H7849_19660 [QNI31286.1]
GH127 (1): H7849_04015 [QNI34783.1]
GH130 (1): H7849_05105 [QNI33341.1]
GH133 (1): H7849_22145 [QNI31721.1]
GH136 (1): H7849_16695 [QNI30750.1]
GH144 (2): H7849_01970 [QNI34738.1]; H7849_22175 [QNI35121.1]
GH146 (3): H7849_01475 [QNI32715.1]; H7849_06185 [QNI33532.1]; H7849_06260 [QNI33547.1]
GH172 (1): H7849_02605 [QNI32904.1]
GH177 (1): H7849_25695 [QNI32331.1]
GHnc (8): H7849_17450 [QNI35045.1]; H7849_07390 [QNI33735.1]; H7849_25200 [QNI32243.1]; H7849_07140 [QNI33693.1]; H7849_08830 [QNI34874.1]; H7849_10000 [QNI34194.1]; H7849_05530 [QNI33413.1]; H7849_16080 [QNI30648.1]
GT1 (4): H7849_16335 [QNI30692.1]; H7849_21630 [QNI31635.1]; H7849_09105 [QNI34038.1]; H7849_22360 (fragment) [QNI31757.1]
GT2 (16): H7849_21280 [QNI31575.1]; H7849_15870 [QNI30609.1]; H7849_04290 [QNI33197.1]; H7849_02530 [QNI32891.1]; H7849_05170 [QNI33354.1]; H7849_05935 [QNI33487.1]; H7849_03195 [QNI33001.1]; H7849_02720 [QNI34754.1]; H7849_12365 [QNI34613.1]; H7849_05355 [QNI33382.1]; H7849_03470 (BcsA) [QNI33049.1]; H7849_01335 [QNI32688.1]; H7849_00230 [QNI32498.1]; H7849_05925 [QNI33485.1]; H7849_01360 [QNI32693.1]; H7849_10700 [QNI34314.1]
GT4 (18): H7849_20005 [QNI31344.1]; H7849_25190 [QNI32242.1]; H7849_07215 (BshA) [QNI34846.1]; H7849_25205 [QNI32244.1]; H7849_25245 [QNI32251.1]; H7849_25180 [QNI32240.1]; H7849_07835 [QNI34857.1]; H7849_05965 [QNI33492.1]; H7849_16840 [QNI30779.1]; H7849_07850 [QNI33818.1]; H7849_13855 [QNI30268.1]; H7849_01400 [QNI32701.1]; H7849_08645 [QNI33959.1]; H7849_16815 [QNI30774.1]; H7849_21265 [QNI31572.1]; H7849_25195 [QNI35187.1]; H7849_19835 (GlgA) [QNI35080.1]; H7849_03580 [QNI33070.1]
GT5 (1): H7849_09540 (GlgA) [QNI34118.1]
GT8 (1): H7849_25250 [QNI32252.1]
GT9 (1): H7849_04490 [QNI34792.1]
GT19 (1): H7849_10745 (LpxB) [QNI34322.1]
GT20 (1): H7849_14870 [QNI35005.1]
GT21 (2): H7849_25090 [QNI35186.1]; H7849_20685 (HpnI) [QNI31467.1]
GT26 (2): H7849_01355 [QNI32692.1]; H7849_03540 [QNI33062.1]
GT28 (1): H7849_00990 (MurG) [QNI32631.1]
GT30 (1): H7849_04480 [QNI33230.1]
GT35 (3): H7849_22290 (GlgP) (fragment) [QNI31747.1]; H7849_14225 (GlgP) (fragment) [QNI30328.1]; H7849_14000 [QNI30292.1]
GT51 (2): H7849_04860 [QNI33295.1]; H7849_01275 [QNI34724.1]
GT84+GH189 (1): H7849_25880 [QNI32366.1]
GT94 (1): H7849_03570 [QNI33068.1]
GT119 (2): H7849_00985 (FtsW) [QNI32630.1]; H7849_00190 (RodA) [QNI32490.1]
GT121 (2): H7849_03560 [QNI33066.1]; H7849_01390 [QNI32699.1]
GT133 (1): H7849_16780 [QNI30767.1]
GTnc (3): H7849_10685 [QNI34311.1]; H7849_04320 [QNI33201.1]; H7849_21310 [QNI31581.1]
PL5 (1): H7849_02815 [QNI32938.1]
CE4 (1): H7849_24280 [QNI32081.1]
CE9 (1): H7849_12865 (NagA) [QNI30097.1]
CE11 (1): H7849_19415 [QNI31239.1]
CE14 (1): H7849_08835 (Bshb1) [QNI33992.1]
CE15 (1): H7849_06280 [QNI34819.1]
CE19 (1): H7849_16205 [QNI35027.1]
CBM6 (1): H7849_25500 [QNI35193.1]
CBM48+GH13 (4): H7849_22140 (TreZ) [QNI31720.1]; H7849_25650 (TreZ) [QNI32323.1]; H7849_18770 (GlgX) [QNI31128.1]; H7849_03330 (GlgX) [QNI33024.1]
CBM108 (1): H7849_26385 [QNI35212.1]
CBMnc (1): H7849_16235 [QNI30673.1]
CBMnc+GH78 (1): H7849_10765 [QNI34325.1]